Pyrimidine catabolism in Shigella sonnei FDAARGOS 71
Subsystem of AGORA2 Shigella sonnei FDAARGOS 71, a genome-scale metabolic model of Shigella sonnei FDAARGOS 71, version 2.01. It holds 10 reactions and 6 genes.

reaction | equation | compartment | EC | gene rule | PMID
DUTPDP: DUTP Diphosphatase | dUTP + H2O -> dUMP + H+ + Diphosphate | cytosol | 3.6.1.-, 3.6.1.23, 3.6.1.9 | Shigella_sonnei_FDAARGOS_71__.RAST.CDS.1690 | -
NTD1: 5-Nucleotidase (dUMP) | dUMP + H2O -> Deoxyuridine + phosphate | cytosol | 3.1.3.5, 3.1.3.89 | Shigella_sonnei_FDAARGOS_71__.RAST.CDS.3042 or Shigella_sonnei_FDAARGOS_71__.RAST.CDS.737 | -
NTD2: 5-Nucleotidase (UMP) | H2O + UMP -> phosphate + Uridine | cytosol | 3.1.3.5 | Shigella_sonnei_FDAARGOS_71__.RAST.CDS.3042 | -
PYNP2r: Pyrimidine-Nucleoside Phosphorylase (Uracil) | phosphate + Uridine <-> alpha-D-Ribose 1-phosphate + uracil | cytosol | 2.4.2.2, 2.4.2.3 | Shigella_sonnei_FDAARGOS_71__.RAST.CDS.1967 | -
NTD3: 5-Nucleotidase (dCMP) | dCMP + H2O -> Deoxycytidine + phosphate | cytosol | 3.1.3.5, 3.1.3.89 | Shigella_sonnei_FDAARGOS_71__.RAST.CDS.3042 | -
DCYTD: Deoxycytidine Deaminase | Deoxycytidine + H2O + H+ -> Deoxyuridine + Ammonium | cytosol | 3.5.4.5 | Shigella_sonnei_FDAARGOS_71__.RAST.CDS.5008 | -
NTD4: 5-Nucleotidase (CMP) | CMP + H2O -> Cytidine + phosphate | cytosol | 3.1.3.5, 3.1.3.91 | Shigella_sonnei_FDAARGOS_71__.RAST.CDS.3042 | -
CYTD: Cytidine Deaminase | Cytidine + H2O + H+ -> Ammonium + Uridine | cytosol | 3.5.4.5 | Shigella_sonnei_FDAARGOS_71__.RAST.CDS.5008 | -
NTD5: 5-Nucleotidase (dTMP) | dTMP + H2O -> phosphate + Thymidine | cytosol | 3.1.3.35, 3.1.3.5, 3.1.3.89 | Shigella_sonnei_FDAARGOS_71__.RAST.CDS.3042 | -
TMDPP: Thymidine Phosphorylase | phosphate + Thymidine <-> 2-Deoxy-D-ribose 1-phosphate + Thymine | cytosol | 2.4.2.2, 2.4.2.4 | Shigella_sonnei_FDAARGOS_71__.RAST.CDS.2530 | -

Genes: Shigella_sonnei_FDAARGOS_71__.RAST.CDS.5008, Shigella_sonnei_FDAARGOS_71__.RAST.CDS.1690, Shigella_sonnei_FDAARGOS_71__.RAST.CDS.3042, Shigella_sonnei_FDAARGOS_71__.RAST.CDS.737, Shigella_sonnei_FDAARGOS_71__.RAST.CDS.1967, Shigella_sonnei_FDAARGOS_71__.RAST.CDS.2530